MapMan bin: Vesicle trafficking > post-Golgi trafficking > target membrane fusion > membrane fusion complexes > Qb-type SNARE components > Sec20-group component
Species: Actinidia chinensis
Database: MapMan bin assignment (PLAZA 5.0)
Identifier: 22.3.5.1.2.5
Parent bin: Vesicle trafficking > post-Golgi trafficking > target membrane fusion > membrane fusion complexes > Qb-type SNARE components

Genes assigned to this bin (1):
- Actinidia37761
